Gut microbiome atlas model msp_1732: Fructose and mannose metabolism
Organism: unclassified Prevotella (metagenomic species pangenome msp_1732)
10 reactions.
The model file names no subsystems; reactions are grouped by the subsystem or pathway that their identifiers have in BiGG, VMH, KEGG or MetaCyc, so a group may be only a fragment of its pathway.

- L-Fuculose1-phosphate <-> Glycerone-phosphate + L-Lactaldehyde in the cytosol. L-Fuculose-1-phosphate lactaldehyde-lyase (EC 4.1.2.17), no gene assigned.
- L-Rhamnulose 1-phosphate <-> Glycerone-phosphate + L-Lactaldehyde in the cytosol. L-Rhamnulose-1-phosphate lactaldehyde-lyase (EC 4.1.2.19), no gene assigned.
- L-Rhamnose <-> L-Rhamnulose in the cytosol. L-Rhamnose ketol-isomerase (EC 5.3.1.14), no gene assigned.
- ATP + L-Rhamnulose <-> ADP + L-Rhamnulose 1-phosphate in the cytosol. ATP:L-rhamnulose 1-phosphotransferase (EC 2.7.1.5), no gene assigned.
- D-fructose-1-phosphate -> Glycerone-phosphate + D-Glyceraldehyde in the cytosol. D-Fructose 1-phosphate D-glyceraldehyde-3-phosphate-lyase (EC 4.1.2.13), no gene assigned.
- H+ + D-Mannose + Protein N-pros-phosphohistidine -> D-mannose-6-phosphate + Protein histidine in the cytosol. Protein-N(pai)-phosphohistidine:sugar N(pai)-phosphotransferase (EC 2.7.1.69), no gene assigned.
- D-mannose-6-phosphate <-> D-Mannose1-phosphate in the cytosol. D-Mannose 6-phosphate 1,6-phosphomutase (EC 5.4.2.8), no gene assigned.
- GTP + D-Mannose1-phosphate <-> PPi + GDP-mannose in the cytosol. GTP:alpha-D-mannose-1-phosphate guanylyltransferase (EC 2.7.7.13), no gene assigned.
- GDP-mannose -> H2O + GDP-4-dehydro-D-rhamnose in the cytosol. GDPmannose 4,6-hydro-lyase (EC 4.2.1.47), no gene assigned.
- NADPH + H+ + GDP-4-dehydro-D-rhamnose -> NADP + GDP-L-fucose in the cytosol. GDP-L-fucose:NADP+ 4-oxidoreductase (3,5-epimerizing) (EC 1.1.1.271), no gene assigned.